DTDP-L-rhamnose biosynthesis in Saccharolobus solfataricus P2

Class: Carbohydrate biosynthesis. Proteins placed by automatic annotation (unreviewed entries).

Member: dTDP-4-dehydrorhamnose 3,5-epimerase (EC 5.1.3.13). Genes: rfbC-1 (SSO0833, Q7LXE5), rfbC-2 (SSO1923, Q97X30)
  dTDP-4-dehydro-6-deoxy-alpha-D-glucose = dTDP-4-dehydro-beta-L-rhamnose [RHEA:16969]
